Alpha-ribazole biosynthesis in Peribacillus saganii

Class: Nucleoside biosynthesis. Proteins placed by automatic annotation (unreviewed entries).

Sub-pathway: alpha-ribazole from 5,6-dimethylbenzimidazole
Step 1 of 2: nicotinate-nucleotide--dimethylbenzimidazole phosphoribosyltransferase (EC 2.4.2.21). Genes: cobT (D0469_18075, A0A372LEY1)
  5,6-dimethylbenzimidazole + nicotinate beta-D-ribonucleotide = alpha-ribazole 5'-phosphate + nicotinate + H(+) [RHEA:11196]
